L-arabinan degradation in Phytophthora palmivora

Class: Glycan metabolism. Proteins placed by automatic annotation (unreviewed entries).

Other members. Genes: PHPALM_37968 (A0A2P4WW56), PHPALM_19347 (A0A2P4XHK2), PHPALM_11469 (A0A2P4Y279), PHPALM_10929 (A0A2P4Y3G4), PHPALM_5143 (A0A2P4YI35)
